Organism: Rhynchophorus ferrugineus. Proteins placed by automatic annotation (unreviewed entries).

Member: dihydropyrimidine dehydrogenase (NADP(+)) (EC 1.3.1.2). Genes: GWI33_020065 (A0A834HT03)
  5,6-dihydrouracil + NADP(+) = uracil + NADPH + H(+) [RHEA:18093]

Pathway: beta-alanine biosynthesis (amino-acid biosynthesis) in Rhynchophorus ferrugineus.
